Phenylalanine metabolism in Fusobacterium nucleatum CTI 2
Subsystem of AGORA2 Fusobacterium nucleatum CTI 2, a genome-scale metabolic model of Fusobacterium nucleatum CTI 2, version 2.01. It holds 10 reactions and 12 genes.

- D-Erythrose 4-phosphate + Water + Phosphoenolpyruvate → 2-Dehydro-3-deoxy-D-arabino-heptonate 7-phosphate + hydrogenphosphate in the cytosol. 3-deoxy-D-arabino-heptulosonate 7-phosphate synthetase (EC 4.1.2.15), encoded by HMPREF1539_RS01255.
- 2-Dehydro-3-deoxy-D-arabino-heptonate 7-phosphate → 3-Dehydroquinate + hydrogenphosphate in the cytosol. 3-dehydroquinate synthase (EC 4.2.3.4), encoded by HMPREF1539_RS04975.
- 3-Dehydroquinate → 3-Dehydroshikimate + Water in the cytosol. 3-dehydroquinate dehydratase, irreversible (EC 4.2.1.10), encoded by HMPREF1539_RS08745.
- 3-Dehydroshikimate + proton + Nicotinamide adenine dinucleotide phosphate - reduced ⇌ Nicotinamide adenine dinucleotide phosphate + Shikimate in the cytosol. shikimate dehydrogenase (EC 1.1.1.25), encoded by HMPREF1539_RS10410 or HMPREF1539_RS08750.
- ATP + Shikimate → ADP + proton + Shikimate 5-phosphate in the cytosol. shikimate kinase (EC 2.7.1.71), encoded by HMPREF1539_RS05295.
- Phosphoenolpyruvate + Shikimate 5-phosphate ⇌ 5-O-(1-Carboxyvinyl)-3-phosphoshikimate + hydrogenphosphate in the cytosol. 3-phosphoshikimate 1-carboxyvinyltransferase (EC 2.5.1.19), encoded by HMPREF1539_RS04665.
- 5-O-(1-Carboxyvinyl)-3-phosphoshikimate → chorismate + hydrogenphosphate in the cytosol. chorismate synthase (EC 4.2.3.5), encoded by HMPREF1539_RS04660.
- chorismate → Prephenate in the cytosol. chorismate mutase (EC 5.4.99.5), encoded by HMPREF1539_RS08755.
- proton + Prephenate → Carbon dioxide + Water + keto-phenylpyruvate in the cytosol. prephenate dehydratase (EC 4.2.1.51), encoded by HMPREF1539_RS08755.
- 2-Oxoglutarate + L-phenylalanine ⇌ L-glutamate + keto-phenylpyruvate in the cytosol. Phenylalanine Transaminase (EC 2.6.1.1, 2.6.1.42, 2.6.1.5, 2.6.1.57, 2.6.1.58, 2.6.1.9), encoded by HMPREF1539_RS07605 or (HMPREF1539_RS02170 or HMPREF1539_RS07605 or HMPREF1539_RS02180).